Pathway: Amino sugar and nucleotide sugar metabolism - Numida meleagris (helmeted guineafowl)
KEGG pathway nmel00520
Organism: Numida meleagris (helmeted guineafowl) (Eukaryotes > Animals > Birds > Galliformes)
Projected from a reference pathway through KEGG orthologs, so not all of it need apply to this organism.
Class: Metabolism > Carbohydrate metabolism

## UDP-GlcNAc biosynthesis, eukaryotes, Fru-6P => UDP-GlcNAc (module M00892, complete in this genome)
1. D-Fructose 6-phosphate => D-Glucosamine 6-phosphate. L-Glutamine + D-Fructose 6-phosphate <=> L-Glutamate + D-Glucosamine 6-phosphate (R00768, EC 2.6.1.16). Catalysed by glutamine---fructose-6-phosphate transaminase (isomerizing): GFPT1 (110387069), GFPT2 (110405487).
2. D-Glucosamine 6-phosphate => N-Acetyl-D-glucosamine 6-phosphate. Acetyl-CoA + D-Glucosamine 6-phosphate <=> CoA + N-Acetyl-D-glucosamine 6-phosphate (R02058, EC 2.3.1.4). Catalysed by glucosamine-phosphate N-acetyltransferase: GNPNAT1 (110401407).
3. N-Acetyl-D-glucosamine 6-phosphate <=> N-Acetyl-alpha-D-glucosamine 1-phosphate (R08193, EC 5.4.2.3). Catalysed by phosphoacetylglucosamine mutase: PGM3 (110396180).
4. N-Acetyl-alpha-D-glucosamine 1-phosphate => UDP-N-acetyl-alpha-D-glucosamine. UTP + N-Acetyl-alpha-D-glucosamine 1-phosphate <=> Diphosphate + UDP-N-acetyl-alpha-D-glucosamine (R00416, EC 2.7.7.23). Catalysed by UDP-N-acetylglucosamine/UDP-N-acetylgalactosamine diphosphorylase: UAP1 (110402342), UAP1L1 (110406842).

## UDP-Glc biosynthesis, Glc => UDP-Glc (module M00549, complete in this genome)
1. alpha-D-Glucose => alpha-D-Glucose 6-phosphate. ATP + alpha-D-Glucose <=> ADP + alpha-D-Glucose 6-phosphate (R01786, EC 2.7.1.1, 2.7.1.2). Catalysed by hexokinase: HK2 (110387156), 110399272, 110399274, 110405141; glucokinase: GCK (110387119).
2. alpha-D-Glucose 6-phosphate <=> D-Glucose 1-phosphate. D-Glucose 1-phosphate <=> alpha-D-Glucose 6-phosphate (R00959, EC 5.4.2.2). Catalysed by phosphoglucomutase: PGM1 (110402844); phosphoglucomutase / phosphopentomutase: PGM2 (110397320).
3. D-Glucose 1-phosphate <=> UDP-glucose. UTP + D-Glucose 1-phosphate <=> Diphosphate + UDP-glucose (R00289, EC 2.7.7.9). Catalysed by UTP--glucose-1-phosphate uridylyltransferase: UGP2 (110395438).

## GDP-Man biosynthesis, Man => GDP-Man (module M01015, complete in this genome)
1. D-Mannose => D-Mannose 6-phosphate. ATP + D-Mannose <=> ADP + D-Mannose 6-phosphate (R01326, EC 2.7.1.1). Catalysed by hexokinase: HK2, 110399272, 110399274, 110405141.
2. D-Mannose 6-phosphate <=> D-Mannose 1-phosphate (R01818, EC 5.4.2.8). Catalysed by phosphomannomutase: PMM1 (110392144), PMM2 (110405786).
3. D-Mannose 1-phosphate <=> GDP-mannose. GTP + D-Mannose 1-phosphate <=> Diphosphate + GDP-mannose (R00885, EC 2.7.7.13). Catalysed by mannose-1-phosphate guanylyltransferase: GMPPA (110399195), GMPPB (110405010).

## UDP-Gal biosynthesis, Gal => UDP-Gal (module M00554, complete in this genome)
1. alpha-D-Galactose => alpha-D-Galactose 1-phosphate. ATP + alpha-D-Galactose <=> ADP + alpha-D-Galactose 1-phosphate (R01092, EC 2.7.1.6). Catalysed by galactokinase: GALK1 (110407297).
2. alpha-D-Galactose 1-phosphate <=> UDP-alpha-D-galactose. UDP-glucose + alpha-D-Galactose 1-phosphate <=> D-Glucose 1-phosphate + UDP-alpha-D-galactose (R00955, EC 2.7.7.12). Catalysed by UDPglucose--hexose-1-phosphate uridylyltransferase: GALT (110390026).

## GDP-L-Fuc biosynthesis, L-Fuc => GDP-L-Fuc (module M01001, complete in this genome)
1. L-Fucose => L-Fucose 1-phosphate. ATP + L-Fucose <=> ADP + L-Fucose 1-phosphate (R03161, EC 2.7.1.52). Catalysed by fucokinase: FCSK (110404250).
2. L-Fucose 1-phosphate <=> GDP-L-fucose. GTP + L-Fucose 1-phosphate <=> Diphosphate + GDP-L-fucose (R01951, EC 2.7.7.30). Catalysed by fucose-1-phosphate guanylyltransferase: FPGT (110402682).

## UDP-Xyl/L-Ara biosynthesis, UDP-Glc => UDP-Xyl => UDP-L-Ala (module M00997, partly present)
1. UDP-glucose => UDP-glucuronate. UDP-glucose + H2O + 2 NAD+ <=> UDP-glucuronate + 2 NADH + 2 H+ (R00286, EC 1.1.1.22). Catalysed by UDPglucose 6-dehydrogenase: UGDH (110397691).
2. UDP-glucuronate => UDP-D-xylose. UDP-glucuronate <=> UDP-D-xylose + CO2 (R01384, EC 4.1.1.35). Catalysed by UDP-glucuronate decarboxylase: UXS1 (110406970).
3. UDP-D-xylose <=> UDP-L-arabinose. Reaction R01473. No gene is listed for this step.

## Further reactions
  N-Acetyl-alpha-D-galactosamine 1-phosphate <=> UDP-N-acetyl-D-galactosamine. UTP + N-Acetyl-alpha-D-galactosamine 1-phosphate <=> Diphosphate + UDP-N-acetyl-D-galactosamine (R10183, EC 2.7.7.83). Catalysed by UDP-N-acetylglucosamine/UDP-N-acetylgalactosamine diphosphorylase: UAP1, UAP1L1.
  N-Acetyl-D-glucosamine => N-Acetyl-D-glucosamine 6-phosphate. ATP + N-Acetyl-D-glucosamine <=> ADP + N-Acetyl-D-glucosamine 6-phosphate (R01201, EC 2.7.1.59). Catalysed by N-acetylglucosamine kinase: NAGK (110398174).
  D-Fructose 6-phosphate <=> D-Mannose 6-phosphate. D-Mannose 6-phosphate <=> D-Fructose 6-phosphate (R00772, EC 5.3.1.8). Catalysed by mannose-6-phosphate isomerase: MPI (110403747).
  UDP-glucose <=> UDP-alpha-D-galactose (R00291, EC 5.1.3.2). Catalysed by UDP-glucose 4-epimerase: GALE (110387304).
  D-Glucosamine 6-phosphate => D-Fructose 6-phosphate. D-Glucosamine 6-phosphate + H2O <=> D-Fructose 6-phosphate + Ammonia (R00765, EC 3.5.99.6). Catalysed by glucosamine-6-phosphate deaminase: GNPDA2 (110397792), GNPDA1 (110405220).
  Chitin => N-Acetyl-D-glucosamine. Chitin + H2O <=> N-Acetyl-D-glucosamine + Chitin (R01206, EC 3.2.1.14). Catalysed by chitinase: 110388341.
  N-Acetyl-D-mannosamine => N-Acetyl-D-mannosamine 6-phosphate. ATP + N-Acetyl-D-mannosamine <=> ADP + N-Acetyl-D-mannosamine 6-phosphate (R02705, EC 2.7.1.60). Catalysed by bifunctional UDP-N-acetylglucosamine 2-epimerase / N-acetylmannosamine kinase: GNE (110389421).
  N-Acetyl-D-glucosamine 6-phosphate => D-Glucosamine 6-phosphate. N-Acetyl-D-glucosamine 6-phosphate + H2O <=> D-Glucosamine 6-phosphate + Acetate (R02059, EC 3.5.1.25). Catalysed by N-acetylglucosamine-6-phosphate deacetylase: AMDHD2 (110405639).
  D-Glucosamine => D-Glucosamine 6-phosphate. ATP + D-Glucosamine <=> ADP + D-Glucosamine 6-phosphate (R01961, EC 2.7.1.1). Catalysed by hexokinase: HK2, 110399272, 110399274, 110405141.
  Chitin => Chitobiose. Chitin + H2O <=> Chitobiose + Chitin (R02334, EC 3.2.1.14). Catalysed by chitinase: 110388341.
  Chitobiose => N-Acetyl-D-glucosamine. Chitobiose + H2O <=> 2 N-Acetyl-D-glucosamine (R00022, EC 3.2.1.52). Catalysed by hexosaminidase: HEXB (110389372), HEXA (110403601).
  alpha-D-Glucose 6-phosphate <=> beta-D-Fructose 6-phosphate (R02740, EC 5.3.1.9). Catalysed by glucose-6-phosphate isomerase: GPI (110404446).
  alpha-D-Glucose 6-phosphate <=> D-Fructose 6-phosphate (R13199, EC 5.3.1.9). Catalysed by glucose-6-phosphate isomerase: GPI.
  D-Fructose => D-Fructose 6-phosphate. ATP + D-Fructose <=> ADP + D-Fructose 6-phosphate (R00760, EC 2.7.1.1). Catalysed by hexokinase: HK2, 110399272, 110399274, 110405141.
  N-Acetyl-D-galactosamine => N-Acetyl-alpha-D-galactosamine 1-phosphate. N-Acetyl-D-galactosamine + ATP <=> N-Acetyl-alpha-D-galactosamine 1-phosphate + ADP (R08967, EC 2.7.1.157). Catalysed by N-acetylgalactosamine kinase: GALK2 (110404050).

## Compounds on the reference map, across all species
UDP-glucose; D-Glucose; UDP-N-acetyl-alpha-D-glucosamine; UDP-alpha-D-galactose; D-Fructose 6-phosphate; D-Fructose; GDP-mannose; D-Glucose 1-phosphate; CMP-N-acetylneuraminate; N-Acetyl-D-glucosamine; D-Mannose; UDP-glucuronate; D-Xylose; UDP-D-xylose; D-Glucuronate; UDP-N-acetyl-D-galactosamine; D-Arabinose; L-Arabinose; alpha-D-Glucose; N-Acetylneuraminate; D-Mannose 6-phosphate; GDP-L-fucose; D-Glucosamine; D-Galacturonate; D-Glucosamine 6-phosphate; N-Acetyl-D-glucosamine 6-phosphate; GDP-glucose; alpha-D-Galactose 1-phosphate; Chitin; ADP-glucose; CDP-glucose; UDP-D-galacturonate; D-Mannose 1-phosphate; N-Acetyl-D-mannosamine; alpha-D-Glucose 6-phosphate; Pectin; Chitosan; UDP-L-arabinose; GDP-D-mannuronate; alpha-D-Galactose; Ferricytochrome b5; Ferrocytochrome b5; L-Fucose; UDP-N-acetylmuramate; N-Acetyl-D-galactosamine; UDP-N-acetyl-D-mannosamine; CDP-4-dehydro-6-deoxy-D-glucose; GDP-4-dehydro-6-deoxy-D-mannose; UDP-apiose; Chitobiose; CDP-abequose; UDP-L-rhamnose; GDP-L-galactose; 1,4-beta-D-Xylan; Arabinan; N-Acetylmuramate; GDP-6-deoxy-D-talose; L-Fucose 1-phosphate; GDP-6-deoxy-D-mannose; N-Glycoloyl-neuraminate; CDP-3,6-dideoxy-D-glucose; CDP-3,6-dideoxy-D-mannose; CMP-N-glycoloylneuraminate; UDP-alpha-D-galactofuranose; beta-L-Arabinose 1-phosphate; 1-Phospho-alpha-D-galacturonate; UDP-4-dehydro-6-deoxy-D-glucose; N-Acetyl-D-mannosamine 6-phosphate; CDP-4-dehydro-3,6-dideoxy-D-glucose; N-Acetyl-alpha-D-glucosamine 1-phosphate; UDP-N-acetyl-2-amino-2-deoxy-D-glucuronate; UDP-2-acetamido-4-dehydro-2,6-dideoxyglucose; UDP-2-acetamido-4-amino-2,4,6-trideoxy-alpha-D-glucose; UDP-N-acetyl-3-(1-carboxyvinyl)-D-glucosamine; D-Glucuronate 1-phosphate; D-Glucosaminide; alpha-D-Glucosamine 1-phosphate; UDP-N-acetyl-D-mannosaminouronate; N-Acetylneuraminate 9-phosphate; D-Galactosamine 6-phosphate; UDP-6-sulfoquinovose; UDP-N-acetyl-D-galactosaminuronic acid; GDP-L-gulose; UDP-L-Ara4N; UDP-L-Ara4FN; UDP-L-Ara4O; Undecaprenyl phosphate alpha-L-Ara4FN; Undecaprenyl phosphate alpha-L-Ara4N; alpha-D-Arabinopyranose 1-phosphate; N-Acetylmuramic acid 6-phosphate; GDP-D-arabinopyranose; CDP-4-dehydro-3,6-dideoxy-D-glucose epimer; CDP-ascarylose; UDP-4-keto-rhamnose; N-Acetyl-alpha-D-galactosamine 1-phosphate; UDP-L-arabinofuranose; UDP-2,3-diacetamido-2,3-dideoxy-alpha-D-glucuronate; UDP-2,3-diacetamido-2,3-dideoxy-alpha-D-mannuronate; 1,6-Anhydro-N-acetyl-beta-muramate; UDP-2-acetamido-2,6-dideoxy-beta-L-arabino-hexos-4-ulose; UDP-4-amino-4,6-dideoxy-N-acetyl-beta-L-altrosamine; UDP-2,4-bis(acetamido)-2,4,6-trideoxy-beta-L-altropyranose; 2,4-Bis(acetamido)-2,4,6-trideoxy-beta-L-altropyranose; Pseudaminic acid; CMP-pseudaminic acid; UDP-N,N'-diacetylbacillosamine; UDP-2-acetamido-3-amino-2,3-dideoxy-alpha-D-glucuronate; UDP-2-acetamido-2-deoxy-alpha-D-ribo-hex-3-uluronate; N,N'-Diacetyllegionaminate; CMP-N,N'-diacetyllegionaminate; 2,4-Diacetamido-2,4,6-trideoxy-D-mannopyranose; GDP-4-amino-4,6-dideoxy-alpha-D-mannose; GDP-4-acetamido-4,6-dideoxy-alpha-D-mannose; 3-Deoxy-D-glycero-D-galacto-non-2-ulopyranosonate; N-Acetylmuramic acid alpha-1-phosphate; 3-Deoxy-D-glycero-D-galacto-non-2-ulopyranosonate 9-phosphate; CMP-3-deoxy-D-glycero-D-galacto-non-2-ulopyranosonate; alpha-D-Galactosamine 1-phosphate

## Modules complete in this genome
  UDP-Glc biosynthesis, Glc => UDP-Glc (M00549)
  UDP-Gal biosynthesis, Gal => UDP-Gal (M00554)
  UDP-GlcNAc biosynthesis, eukaryotes, Fru-6P => UDP-GlcNAc (M00892)
  UDP-GlcNAc biosynthesis, GlcNAc => UDP-GlcNAc (M01003)
  GDP-Man biosynthesis, Man => GDP-Man (M01015)
  GDP-L-Fuc biosynthesis, L-Fuc => GDP-L-Fuc (M01001)
  GDP-Man biosynthesis, Fru-6P => GDP-Man (M01000)

## Related pathways
  Glycolysis / Gluconeogenesis; Pentose and glucuronate interconversions; Fructose and mannose metabolism; Galactose metabolism; Ascorbate and aldarate metabolism; Starch and sucrose metabolism; N-Glycan biosynthesis; Neomycin, kanamycin and gentamicin biosynthesis
